Methylglyoxal Metabolism in Janthinobacterium agaricidamnosum NBRC 102515 DSM 9628
Subsystem of EMBL GEMs Janthinobacterium agaricidamnosum NBRC 102515 DSM 9628, a genome-scale metabolic model of Janthinobacterium agaricidamnosum NBRC 102515 DSM 9628. It holds 5 reactions and 10 genes.
The model file names no subsystems; reactions are grouped by the subsystem or pathway that their identifiers have in BiGG, VMH, KEGG or MetaCyc, so a group may be only a fragment of its pathway.

1. Methylglyoxal synthase (MGSA), EC 4.2.3.3
   Dihydroxyacetone phosphate => Methylglyoxal + Phosphate  (cytosol)
   Genes: WP_038489269.1 or WP_051781457.1 (can also be spontaneous)

2. Aldose reductase (methylglyoxal) (ALR2), EC 1.1.1.-
   H+ + Methylglyoxal + NADPH => Acetol + NADP+  (cytosol)
   Genes: WP_038494828.1 or WP_038495214.1 or WP_038496559.1

3. L-Lactaldehyde:NADP+ 1-oxidoreductase (LALDO3), EC 1.2.1.49
   H+ + Methylglyoxal + NADPH => L-Lactaldehyde + NADP+  (cytosol)
   Genes: WP_038499804.1

4. Lactoylglutathione lyase (LGTHL), EC 4.4.1.5
   Reduced glutathione + Methylglyoxal => (R)-S-Lactoylglutathione  (cytosol)
   Genes: WP_081905217.1

5. Hydroxyacylglutathione hydrolase (GLYOX), EC 3.1.2.6
   H2O + (R)-S-Lactoylglutathione => Reduced glutathione + H+ + D-Lactate  (cytosol)
   Genes: WP_038491392.1 or WP_051780624.1 or WP_081905667.1